A KEGG organism pathway
Organism: Cinclus cinclus (white-throated dipper) (Eukaryotes > Animals > Birds > Passeriformes)
Genes are placed on KEGG's reference pathway by orthology. The organism may not use every step.
Only part of this genome's gene assignments is listed here.

## Interactions and regulation (reference wiring, genes placed by orthology)
- ZNF143/ZNF76 binds 134055680 [HCFC1].
- ZNF143/ZNF76 is linked to THAP11 (relation type not given).
- 134055680 [HCFC1] induces expression of MMACHC.
- MMAB activates Cob(II)alamin by binding.
- Cobamide coenzyme activates MMUT.
- Cobamide coenzyme binds MMAA.
- MMAA binds MMUT.
- TCN2 binds Cyanocobalamin/Methylcobalamin/Cobamide coenzyme.
- TCN2 dissociates from Cyanocobalamin/Methylcobalamin/Cobamide coenzyme.
- Hydroxocobalamin/Cyanocobalamin/Methylcobalamin activates MMACHC by binding.
- Cob(II)alamin binds MMADHC.
- Cob(II)alamin activates MMADHC by binding.
- MMADHC changes state to Cob(II)alamin.
- [Methionine synthase]-cob(II)alamin activates MTRR by binding.

## Genes
- MTR (134041927): (RefSeq) methionine synthase [K00548; EC 2.1.1.13]
- MTRR (134052235): (RefSeq) methionine synthase reductase isoform X1 [K00597; EC 1.16.1.8]
- MMAB (134051081): (RefSeq) corrinoid adenosyltransferase MMAB [K00798; EC 2.5.1.17]
- MMUT (134042379): (RefSeq) methylmalonyl-CoA mutase, mitochondrial isoform X1 [K01847; EC 5.4.99.2]
- ABCD4 (134045058): (RefSeq) lysosomal cobalamin transporter ABCD4 [K05678; EC 7.6.2.8]
- MMAA (134044597): GTPase [K07588; EC 3.6.5.-]
- PRDX1 (134046919): (RefSeq) peroxiredoxin-1 [K13279; EC 1.11.1.24]
- LMBRD1 (134041677): LMBR1 domain-containing protein 1 [K14617]
- MMACHC (134046918): (RefSeq) cyanocobalamin reductase / alkylcobalamin dealkylase [K14618; EC 1.16.1.6, 2.5.1.151]
- TCN2 (134050939): transcobalamin-2 [K14619]
- 134055680: host cell factor 1 [K14966]
- ZNF143 (134044789): zinc finger protein 143/76 [K20828]
- ZNF76 (134054098): zinc finger protein 143/76 [K20828]
- THAP11 (134048526): THAP domain-containing protein 11 [K23211]
- MMADHC (134047479): cobalamin trafficking protein CblD [K26006]

Name of this pathway: Cobalamin transport and metabolism - Cinclus cinclus (white-throated dipper)
KEGG pathway ccic04980
Class: Organismal Systems > Digestive system
